Teichoic acid biosynthesis in Liquorilactobacillus uvarum DSM 19971

Class: Cell wall biogenesis. Proteins placed by automatic annotation (unreviewed entries).

Member: N-acetylglucosaminyldiphosphoundecaprenol N-acetyl-beta-D-mannosaminyltransferase (EC 2.4.1.187). Genes: FD20_GL001560 (A0A0R1PQ51)
  UDP-N-acetyl-alpha-D-mannosamine + N-acetyl-alpha-D-glucosaminyl-di-trans,octa-cis-undecaprenyl diphosphate = N-acetyl-beta-D-mannosaminyl-(1->4)-N-acetyl-alpha-D-glucosaminyl di-trans,octa-cis-undecaprenyl diphosphate + UDP + H(+) [RHEA:16053]
